Prupe.1G001700 targets
Prunus persica, PlantRegMap

Method: promoter scan with the factor's binding motif, no further support

Genes with the motif in their promoter (651):
Prupe.1G094400, Prupe.4G256300, Prupe.2G023200, Prupe.2G040400, Prupe.8G009700, Prupe.1G026700, Prupe.6G106000, Prupe.2G298900, Prupe.2G109100, Prupe.6G178800, Prupe.8G207000, Prupe.8G001900, Prupe.5G024700, Prupe.7G018100, Prupe.2G328000, Prupe.2G066200, Prupe.4G248000, Prupe.3G126200, Prupe.2G196900, Prupe.1G292000, Prupe.6G130700, Prupe.8G162400, Prupe.7G268400, Prupe.8G226300, Prupe.2G267700,
Prupe.3G230500, Prupe.4G165700, Prupe.1G335100, Prupe.3G086100, Prupe.7G042000, Prupe.4G233900, Prupe.4G248900, Prupe.1G350100, Prupe.6G178400, Prupe.1G345800, Prupe.8G120800, Prupe.8G260200, Prupe.1G148000, Prupe.2G027500, Prupe.1G241300, Prupe.5G186200, Prupe.2G208200, Prupe.2G100000, Prupe.5G042300, Prupe.5G136200, Prupe.8G009200, Prupe.1G309500, Prupe.5G233800, Prupe.8G069000, Prupe.3G303300,
Prupe.2G090400, Prupe.7G203300, Prupe.5G179500, Prupe.4G246000, Prupe.1G221000, Prupe.1G408600, Prupe.1G036300, Prupe.8G258600, Prupe.4G125300, Prupe.7G044700, Prupe.6G291200, Prupe.7G154600, Prupe.2G134700, Prupe.6G277000, Prupe.2G254300, Prupe.6G140700, Prupe.2G022900, Prupe.7G026800, Prupe.6G195000, Prupe.5G118100, Prupe.6G022400, Prupe.1G136700, Prupe.7G007500, Prupe.1G289100, Prupe.8G003600,
Prupe.8G106000, Prupe.5G039400, Prupe.6G344900, Prupe.1G413200, Prupe.4G080900, Prupe.7G116600, Prupe.1G119300, Prupe.7G010900, Prupe.8G122700, Prupe.8G057200, Prupe.2G145200, Prupe.1G169900, Prupe.6G276500, Prupe.6G324400, Prupe.4G023500, Prupe.6G291300, Prupe.7G166700, Prupe.2G096900, Prupe.2G233800, Prupe.5G023300, Prupe.8G165700, Prupe.8G043000, Prupe.5G072900, Prupe.8G102400, Prupe.8G157400,
Prupe.4G102400, Prupe.5G198600, Prupe.1G358600, Prupe.1G432300, Prupe.1G165200, Prupe.4G078700, Prupe.8G133200, Prupe.4G250600, Prupe.7G023400, Prupe.5G167500, Prupe.1G161300, Prupe.1G505400, Prupe.5G066800, Prupe.6G128000, Prupe.2G081800, Prupe.5G145700, Prupe.2G074700, Prupe.8G033200, Prupe.8G088700, Prupe.1G203500, Prupe.8G129800, Prupe.2G021600, Prupe.2G302300, Prupe.4G006800, Prupe.1G534900,
Prupe.1G523300, Prupe.5G187700, Prupe.2G268300, Prupe.1G167900, Prupe.6G249100, Prupe.8G036500, Prupe.2G114500, Prupe.5G072100, Prupe.1G174700, Prupe.8G129300, Prupe.1G254000, Prupe.4G224400, Prupe.2G160600, Prupe.7G019500, Prupe.7G228500, Prupe.5G139800, Prupe.2G307100, Prupe.1G296700, Prupe.4G127200, Prupe.8G270800, Prupe.6G224600, Prupe.2G228500, Prupe.4G003200, Prupe.4G044600, Prupe.6G310200,
Prupe.2G297700, Prupe.2G066000, Prupe.1G222800, Prupe.1G201200, Prupe.7G007000, Prupe.5G055000, Prupe.5G130300, Prupe.5G145100, Prupe.8G121900, Prupe.8G244000, Prupe.6G147500, Prupe.5G091400, Prupe.8G065400, Prupe.4G199900, Prupe.3G284700, Prupe.7G049500, Prupe.4G266300, Prupe.6G255500, Prupe.1G439400, Prupe.1G024400, Prupe.8G013500, Prupe.6G336000, Prupe.2G203200, Prupe.4G198900, Prupe.7G233800,
Prupe.2G053900, Prupe.5G011100, Prupe.7G138100, Prupe.2G083600, Prupe.4G121100, Prupe.2G070800, Prupe.2G088400, Prupe.7G044100, Prupe.2G053400, Prupe.1G000600, Prupe.1G361900, Prupe.7G032800, Prupe.7G212100, Prupe.3G006900, Prupe.3G089300, Prupe.1G180000, Prupe.1G103600, Prupe.5G011600, Prupe.4G260700, Prupe.1G276600, Prupe.3G240600, Prupe.3G110500, Prupe.2G073000, Prupe.2G080400, Prupe.3G271500,
Prupe.2G090200, Prupe.8G226200, Prupe.2G300600, Prupe.3G175500, Prupe.7G160700, Prupe.2G072000, Prupe.8G127900, Prupe.2G149500, Prupe.3G105700, Prupe.2G117600, Prupe.1G284200, Prupe.I005000, Prupe.1G578700, Prupe.2G033600, Prupe.5G178200, Prupe.1G558800, Prupe.6G071800, Prupe.3G071400, Prupe.1G269000, Prupe.1G136800, Prupe.3G172300, Prupe.7G164800, Prupe.3G257100, Prupe.4G029800, Prupe.1G269800,
Prupe.3G046000, Prupe.3G002300, Prupe.6G155000, Prupe.1G000500, Prupe.3G034800, Prupe.3G229200, Prupe.8G239500, Prupe.8G035100, Prupe.1G312900, Prupe.5G113900, Prupe.8G065900, Prupe.3G213100, Prupe.7G254700, Prupe.7G249100, Prupe.7G093600, Prupe.6G301800, Prupe.4G101300, Prupe.2G170000, Prupe.3G106900, Prupe.3G218400, Prupe.6G149300, Prupe.6G321100, Prupe.2G315500, Prupe.1G536000, Prupe.2G327900,
Prupe.1G568900, Prupe.6G017000, Prupe.7G130700, Prupe.4G194600, Prupe.1G494300, Prupe.3G149100, Prupe.3G099500, Prupe.6G141700, Prupe.3G158300, Prupe.4G138800, Prupe.5G175500, Prupe.1G034900, Prupe.1G035400, Prupe.1G243700, Prupe.6G117100, Prupe.1G516100, Prupe.7G186400, Prupe.1G372300, Prupe.4G155000, Prupe.8G057900, Prupe.6G093700, Prupe.2G299000, Prupe.1G281900, Prupe.6G001900, Prupe.5G240600,
Prupe.1G233900, Prupe.1G182300, Prupe.6G242200, Prupe.4G107700, Prupe.7G129200, Prupe.1G282500, Prupe.1G049700, Prupe.8G054700, Prupe.6G029600, Prupe.7G222100, Prupe.5G203900, Prupe.7G232100, Prupe.7G163300, Prupe.4G211400, Prupe.1G540000, Prupe.1G160200, Prupe.8G055900, Prupe.8G186300, Prupe.1G187700, Prupe.1G280000, Prupe.1G462300, Prupe.6G234700, Prupe.3G144700, Prupe.2G256600, Prupe.1G270300,
Prupe.4G282400, Prupe.1G428900, Prupe.1G442700, Prupe.6G235100, Prupe.3G281600, Prupe.1G088900, Prupe.6G158500, Prupe.1G199400, Prupe.2G031300, Prupe.7G260500, Prupe.3G017900, Prupe.6G324600, Prupe.4G289400, Prupe.6G173900, Prupe.2G048500, Prupe.8G059600, Prupe.2G192400, Prupe.4G015700, Prupe.1G452300, Prupe.2G190100, Prupe.1G298000, Prupe.7G193900, Prupe.4G047800, Prupe.2G305900, Prupe.6G145800,
Prupe.2G300300, Prupe.7G200900, Prupe.6G142900, Prupe.5G186600, Prupe.7G121500, Prupe.1G474200, Prupe.3G121700, Prupe.1G206300, Prupe.2G206400, Prupe.1G435000, Prupe.1G137600, Prupe.1G442300, Prupe.8G169000, Prupe.3G291600, Prupe.3G207300, Prupe.4G191700, Prupe.4G269900, Prupe.4G236400, Prupe.3G066700, Prupe.1G309400, Prupe.1G363900, Prupe.7G082600, Prupe.6G334700, Prupe.7G245900, Prupe.5G162200,
Prupe.8G239800, Prupe.6G146600, Prupe.7G134100, Prupe.2G076000, Prupe.1G036900, Prupe.2G077600, Prupe.8G072100, Prupe.7G175000, Prupe.1G334400, Prupe.5G055900, Prupe.2G263500, Prupe.6G340100, Prupe.1G057400, Prupe.1G264500, Prupe.2G042600, Prupe.6G244200, Prupe.2G073500, Prupe.1G423700, Prupe.1G053800, Prupe.7G227100, Prupe.1G200300, Prupe.2G317900, Prupe.8G135600, Prupe.4G068600, Prupe.2G227700,
Prupe.5G188300, Prupe.1G168000, Prupe.1G568800, Prupe.2G038900, Prupe.1G077600, Prupe.1G572500, Prupe.1G446700, Prupe.5G055500, Prupe.2G053700, Prupe.1G489600, Prupe.3G099400, Prupe.4G273500, Prupe.2G128700, Prupe.2G048900, Prupe.8G018900, Prupe.7G227300, Prupe.6G142000, Prupe.7G004500, Prupe.1G236000, Prupe.1G079500, Prupe.6G146900, Prupe.6G335700, Prupe.8G008000, Prupe.4G264500, Prupe.6G278700,
Prupe.1G191100, Prupe.5G071500, Prupe.8G199700, Prupe.1G086200, Prupe.7G119200, Prupe.1G440700, Prupe.7G198800, Prupe.4G053500, Prupe.7G093000, Prupe.6G204300, Prupe.3G087700, Prupe.1G434800, Prupe.1G167000, Prupe.6G350700, Prupe.8G030300, Prupe.6G233100, Prupe.8G069200, Prupe.3G102600, Prupe.7G255500, Prupe.1G122800, Prupe.5G173500, Prupe.2G303500, Prupe.5G199500, Prupe.3G091000, Prupe.8G165500,
Prupe.1G556400, Prupe.8G003500, Prupe.8G248800, Prupe.6G080100, Prupe.1G228500, Prupe.8G245000, Prupe.8G208300, Prupe.4G278500, Prupe.6G059900, Prupe.7G018500, Prupe.1G254300, Prupe.6G128200, Prupe.1G252800, Prupe.8G116200, Prupe.3G029800, Prupe.2G301600, Prupe.8G003400, Prupe.5G180100, Prupe.1G185500, Prupe.1G264700, Prupe.8G073200, Prupe.6G133900, Prupe.5G037100, Prupe.4G278600, Prupe.8G173700,
Prupe.6G081000, Prupe.1G338300, Prupe.3G284100, Prupe.4G174900, Prupe.1G227800, Prupe.3G017000, Prupe.6G330400, Prupe.7G125500, Prupe.2G261600, Prupe.6G279400, Prupe.6G169600, Prupe.5G242800, Prupe.6G054800, Prupe.7G014400, Prupe.2G238700, Prupe.3G080500, Prupe.6G042100, Prupe.8G197500, Prupe.3G105000, Prupe.5G061100, Prupe.7G087800, Prupe.3G109500, Prupe.1G050400, Prupe.8G105000, Prupe.3G004400,
Prupe.1G098200, Prupe.2G071200, Prupe.3G218300, Prupe.4G125200, Prupe.7G145400, Prupe.7G088800, Prupe.1G372700, Prupe.6G163200, Prupe.3G042800, Prupe.1G089300, Prupe.3G191100, Prupe.5G015500, Prupe.2G233900, Prupe.2G218400, Prupe.1G093000, Prupe.3G230600, Prupe.2G054100, Prupe.8G111900, Prupe.6G108800, Prupe.8G084300, Prupe.6G116000, Prupe.1G116500, Prupe.3G028500, Prupe.3G015500, Prupe.5G119200,
Prupe.4G043100, Prupe.2G157600, Prupe.4G145200, Prupe.7G032700, Prupe.2G083100, Prupe.2G228800, Prupe.2G311800, Prupe.2G285100, Prupe.1G243100, Prupe.1G512400, Prupe.6G172000, Prupe.2G164400, Prupe.3G120900, Prupe.6G067200, Prupe.7G207900, Prupe.2G103200, Prupe.7G011500, Prupe.3G023200, Prupe.2G059800, Prupe.8G269500, Prupe.8G004700, Prupe.2G010900, Prupe.1G173700, Prupe.7G105700, Prupe.6G094600,
Prupe.3G199700, Prupe.1G320500, Prupe.8G098200, Prupe.1G549900, Prupe.3G284000, Prupe.1G420000, Prupe.6G077000, Prupe.5G186100, Prupe.7G174000, Prupe.8G040800, Prupe.2G218200, Prupe.4G201800, Prupe.1G149500, Prupe.8G004300, Prupe.6G088000, Prupe.4G279300, Prupe.1G263800, Prupe.7G140000, Prupe.2G189800, Prupe.7G063700, Prupe.6G187700, Prupe.5G008700, Prupe.5G067800, Prupe.7G029000, Prupe.4G009000,
Prupe.7G019600, Prupe.6G032600, Prupe.2G037700, Prupe.1G408500, Prupe.4G175500, Prupe.2G122100, Prupe.3G133700, Prupe.7G042800, Prupe.2G083400, Prupe.6G178500, Prupe.1G305500, Prupe.1G340700, Prupe.3G113900, Prupe.3G103700, Prupe.6G128300, Prupe.7G026300, Prupe.2G211100, Prupe.4G269800, Prupe.6G137300, Prupe.4G262600, Prupe.1G566000, Prupe.1G500100, Prupe.8G067100, Prupe.2G139100, Prupe.1G307600,
Prupe.4G042000, Prupe.3G245500, Prupe.8G050400, Prupe.1G570900, Prupe.4G184900, Prupe.8G133300, Prupe.6G093600, Prupe.7G033400, Prupe.4G085300, Prupe.1G193100, Prupe.1G310400, Prupe.7G013500, Prupe.3G015700, Prupe.6G128100, Prupe.5G214900, Prupe.8G201900, Prupe.6G356600, Prupe.1G336700, Prupe.1G278600, Prupe.6G105500, Prupe.4G071700, Prupe.3G260100, Prupe.7G264800, Prupe.6G313800, Prupe.3G151800,
Prupe.8G067000, Prupe.1G056900, Prupe.1G032700, Prupe.1G521400, Prupe.8G107700, Prupe.5G130900, Prupe.1G257200, Prupe.3G036400, Prupe.2G130600, Prupe.8G006900, Prupe.8G252400, Prupe.8G262700, Prupe.2G080600, Prupe.2G317500, Prupe.2G230400, Prupe.1G327100, Prupe.8G259100, Prupe.2G054500, Prupe.2G292100, Prupe.1G329600, Prupe.3G128600, Prupe.8G046600, Prupe.1G491800, Prupe.2G020200, Prupe.2G030900,
Prupe.4G089900, Prupe.3G106000, Prupe.2G236600, Prupe.1G193900, Prupe.8G034800, Prupe.8G046200, Prupe.6G082700, Prupe.3G033000, Prupe.4G016900, Prupe.7G006900, Prupe.4G114300, Prupe.2G110800, Prupe.8G048900, Prupe.4G189500, Prupe.7G036000, Prupe.7G203000, Prupe.8G047800, Prupe.2G176100, Prupe.4G282700, Prupe.3G296700, Prupe.3G148700, Prupe.4G106000, Prupe.5G223600, Prupe.6G322200, Prupe.3G267700,
Prupe.6G312900
